Ubiquinone and other terpenoid-quinone biosynthesis - Streptomyces nojiriensis
KEGG pathway snf00130
Organism: Streptomyces nojiriensis (Prokaryotes > Bacteria > Actinomycetota > Streptomyces)
Derived from the reference map by orthology, which does not show that the pathway is active here.
Only part of this genome's gene assignments is listed here.
Class: Metabolism > Metabolism of cofactors and vitamins

Ubiquinone (UQ), also called coenzyme Q, and plastoquinone (PQ) are electron carriers in oxidative phosphorylation and photosynthesis, respectively. The quinoid nucleus of ubiquinone is derived from the shikimate pathway; 4-hydroxybenzoate is directly formed from chorismate in bacteria, while it can be formed from either chorismate or tyrosine in yeast. The following biosynthesis of terpenoid moiety involves reactions of prenylation, decarboxylation, and three hydroxylations alternating with three methylations. The order of these reactions are somewhat different between bacteria and yeast. Phylloquinone (vitamin K1), menaquinone (vitamin K2), and tocopherol (vitamin E) are fat-soluble vitamins. Phylloquinone is a compound present in all photosynthetic plants serving as a cofactor for photosystem I-mediated electron transport. Menaquinone is an obligatory component of the electron-transfer pathway in bacteria.

## Menaquinone biosynthesis, futalosine pathway (module M00930, complete in this genome)
1. Chorismate => 3-[(1-Carboxyvinyl)oxy]benzoate. Chorismate <=> 3-[(1-Carboxyvinyl)oxy]benzoate + H2O (R10666, EC 4.2.1.151). Catalysed by chorismate dehydratase: mqnA (JYK04_04987).
2. 3-[(1-Carboxyvinyl)oxy]benzoate => 6-Amino-6-deoxyfutalosine. S-Adenosyl-L-methionine + 3-[(1-Carboxyvinyl)oxy]benzoate + H2O <=> 6-Amino-6-deoxyfutalosine + L-Methionine + HCO3- (R10667, EC 2.5.1.120). Catalysed by aminodeoxyfutalosine synthase: mqnE (JYK04_04971).
3. 6-Amino-6-deoxyfutalosine => Futalosine. 6-Amino-6-deoxyfutalosine + H2O <=> Futalosine + Ammonia (R10695, EC 3.5.4.40). Catalysed by aminodeoxyfutalosine deaminase: add2 (JYK04_06085).
4. Futalosine => Dehypoxanthine futalosine. Futalosine + H2O <=> Dehypoxanthine futalosine + Hypoxanthine (R08587, EC 3.2.2.26). Catalysed by futalosine hydrolase: mqnB (JYK04_03964).
5. Dehypoxanthine futalosine => Cyclic dehypoxanthine futalosine. Dehypoxanthine futalosine + S-Adenosyl-L-methionine <=> Cyclic dehypoxanthine futalosine + 5'-Deoxyadenosine + L-Methionine (R08588, EC 1.21.98.1). Catalysed by cyclic dehypoxanthinyl futalosine synthase: mqnC (JYK04_04989).
6. Cyclic dehypoxanthine futalosine => 1,4-Dihydroxy-6-naphthoate. Cyclic dehypoxanthine futalosine <=> 1,4-Dihydroxy-6-naphthoate + Glycerone (R08589, EC 4.1.99.29). Catalysed by 5,8-dihydroxy-2-naphthoate synthase: mqnD (JYK04_03965).

## Further reactions
- 4-Hydroxybenzoate + all-trans-Polyprenyl diphosphate => 4-Hydroxy-3-polyprenylbenzoate. all-trans-Polyprenyl diphosphate + 4-Hydroxybenzoate <=> 4-Hydroxy-3-polyprenylbenzoate + Diphosphate (R05000, EC 2.5.1.39). Catalysed by 4-hydroxybenzoate polyprenyltransferase: plqA (JYK04_04965).
- 2-Methoxy-6-all-trans-polyprenyl-1,4-benzoquinol => 5-Methoxy-2-methyl-3-(all-trans-polyprenyl)benzene-1,4-diol. S-Adenosyl-L-methionine + 2-Methoxy-6-all-trans-polyprenyl-1,4-benzoquinol <=> S-Adenosyl-L-homocysteine + 5-Methoxy-2-methyl-3-(all-trans-polyprenyl)benzene-1,4-diol (R09737, EC 2.1.1.201). Catalysed by demethylmenaquinone methyltransferase / 2-methoxy-6-polyprenyl-1,4-benzoquinol methylase: menG_3 (JYK04_04993).
- Demethylmenaquinol => Menaquinol. Demethylmenaquinol + S-Adenosyl-L-methionine <=> Menaquinol + S-Adenosyl-L-homocysteine (R09736, EC 2.1.1.163). Catalysed by demethylmenaquinone methyltransferase / 2-methoxy-6-polyprenyl-1,4-benzoquinol methylase: menG_3.
- 4-Hydroxy-3-polyprenylbenzoate => 2-Polyprenylphenol. 2-Polyprenylphenol + CO2 <=> 4-Hydroxy-3-polyprenylbenzoate (R04985, EC 4.1.1.98). Catalysed by 4-hydroxy-3-polyprenylbenzoate decarboxylase: ubiD (JYK04_04963); flavin prenyltransferase: ubiX (JYK04_04968).
- Phylloquinone => Phylloquinol. Phylloquinone + NADH + H+ <=> Phylloquinol + NAD+ (R03816, EC 1.6.5.2). Catalysed by NAD(P)H dehydrogenase (quinone): kefF (JYK04_07460); NAD(P)H dehydrogenase (quinone): fldP (JYK04_05979); NAD(P)H dehydrogenase (quinone): qorB_1 (JYK04_04795), qorB_2 (JYK04_07781).
- Menaquinone => Menaquinol. Menaquinone + H+ + NADH <=> Menaquinol + NAD+ (R02964, EC 1.6.5.2). Catalysed by NAD(P)H dehydrogenase (quinone): kefF; NAD(P)H dehydrogenase (quinone): fldP; NAD(P)H dehydrogenase (quinone): qorB_1, qorB_2.
- 3-(4-Hydroxyphenyl)pyruvate => Homogentisate. 3-(4-Hydroxyphenyl)pyruvate + Oxygen <=> Homogentisate + CO2 (R02521, EC 1.13.11.27). Catalysed by 4-hydroxyphenylpyruvate dioxygenase: hpd (JYK04_03519).
- 2-Polyprenyl-6-methoxy-1,4-benzoquinone + S-Adenosyl-L-methionine <=> 2-Polyprenyl-3-methyl-6-methoxy-1,4-benzoquinone + S-Adenosyl-L-homocysteine (R08774). Catalysed by demethylmenaquinone methyltransferase / 2-methoxy-6-polyprenyl-1,4-benzoquinol methylase: menG_3.

## Modules complete in this genome
- Menaquinone biosynthesis, futalosine pathway (M00930)
